L-lysine degradation via saccharopine pathway in Legionella tucsonensis

Class: Amino-acid degradation. Proteins placed by automatic annotation (unreviewed entries).

Sub-pathway: glutaryl-CoA from L-lysine
Step 6 of 6: dihydrolipoyllysine-residue succinyltransferase (EC 2.3.1.61). Genes: sucB (Ltuc_2703, A0A0W0ZR38)
  N(6)-[(R)-dihydrolipoyl]-L-lysyl-[protein] + succinyl-CoA = N(6)-[(R)-S(8)-succinyldihydrolipoyl]-L-lysyl-[protein] + CoA [RHEA:15213]
